Porphyrin and chlorophyll metabolism in Gallus gallus
Subsystem of Path2Models BMID000000141254, a genome-scale metabolic model of Gallus gallus. It holds 21 reactions and 22 genes.
The model assigns no subsystems; reactions are grouped by the KEGG pathway of their KEGG reaction, so a group may be only a fragment of its pathway. Arrows are two-way because the pipeline did not curate directions.

1. succinyl-CoA:glycine C-succinyltransferase (decarboxylating), EC 2.3.1.37
   H(+) + glycine + succinyl-CoA(5-) ⇌ CoA + CO(2) + 5-aminolevulinate  (intracellular)
   Genes: ALAS1

2. 5-aminolevulinate hydro-lyase (adding 5-aminolevulinate and cyclizing; porphobilinogen-forming), EC 4.2.1.24
   H(+) + 2 H2O + porphobilinogen(1-) ⇌ 2 5-aminolevulinate  (intracellular)
   Genes: ALAD

3. Coproporphyrinogen:oxygen oxidoreductase(decarboxylating), EC 1.3.3.3
   2 H(+) + dioxygen + coproporphyrinogen III(4-) ⇌ 2 CO(2) + 2 H2O + protoporphyrinogen(2-)  (intracellular)
   Genes: CPOX

4. Uroporphyrinogen-III carboxy-lyase, EC 4.1.1.37
   4 H(+) + uroporphyrinogen III(8-) ⇌ 4 CO(2) + coproporphyrinogen III(4-)  (intracellular)
   Genes: UROD

5. Uroporphyrinogen I carboxy-lyase, EC 4.1.1.37
   4 H(+) + uroporphyrinogen I ⇌ 4 CO(2) + coproporphyrinogen I  (intracellular)
   Genes: UROD

6. coproporphyrinogen-III:S-adenosyl-L-methionine oxidoreductase(decarboxylating), EC 1.3.99.22
   2 CO(2) + 2 5'-deoxyadenosine + protoporphyrinogen(2-) + 2 L-methionine zwitterion ⇌ 2 S-adenosyl-L-methionine + coproporphyrinogen III(4-)  (intracellular)
   Genes: CPOX

7. Bilirubin:NAD+ oxidoreductase, EC 1.3.1.24
   H(+) + NADH(2-) + biliverdin(2-) ⇌ bilirubin(2-) + NAD(+)  (intracellular)
   Genes: P22 or BLVRA

8. UDPglucuronate beta-D-glucuronosyltransferase(acceptor-unspecific), EC 2.4.1.17
   bilirubin(2-) + 2 UDP-alpha-D-glucuronate(3-) ⇌ bis(beta-glucosyluronate)bilirubin + 2 UDP  (intracellular)
   Genes: UGT1A1 or UGT2A1 or UGT1A1

9. Bilirubin beta-diglucuronide glucuronosohydrolase, EC 1.-.-.-, 3.2.1.31
   bis(beta-glucosyluronate)bilirubin + 2 H2O + 3 AH2 ⇌ 2 D-glucopyranuronate + 3 an oxidized electron acceptor + D-Urobilinogen  (intracellular)
   Genes: GUSB

10. Bilirubin:NADP+ oxidoreductase, EC 1.3.1.24
   H(+) + biliverdin(2-) + NADPH ⇌ NADP(+) + bilirubin(2-)  (intracellular)
   Genes: P22 or BLVRA

11. Cytochrome c apocytochrome-c-lyase, EC 4.4.1.17
   holocytochrome c ⇌ heme b + Apocytochrome c  (intracellular)
   Genes: HCCS

12. protoheme IX farnesyltransferase, EC 2.5.1.-
   H2O + heme b + Farnesyl diphosphate ⇌ diphosphate(3-) + ferroheme o  (intracellular)
   Genes: COX10

13. R07412
   ferroheme o ⇌ heme a  (intracellular)
   Genes: COX15

14. L-glutamate:tRNA(Glu) ligase (AMP-forming), EC 6.1.1.17, 6.1.1.24
   ATP + L-glutamate + tRNA(Glu) ⇌ diphosphate(3-) + AMP + L-glutamyl-tRNA(Glu)  (intracellular)
   Genes: EPRS or EARS2

15. protoheme ferro-lyase (protoporphyrin-forming), EC 4.99.1.1
   2 H(+) + heme b ⇌ Fe(2+) + Protoporphyrin  (intracellular)
   Genes: FECH

16. Fe(II):oxygen oxidoreductase, EC 1.16.3.1
   4 H(+) + 4 Fe(2+) + dioxygen ⇌ 4 Fe(3+) + 2 H2O  (intracellular)
   Genes: FTH1 or CP

17. Hemoglobin:oxygen oxidoreductase (alpha-methylene-oxydizing, hydroxylating), EC 1.14.99.3
   Fe(3+) + 3 H2O + carbon monoxide(1+) + biliverdin(2-) + FAD + globin ⇌ FADH2 + 3 dioxygen + hemoglobin  (intracellular)
   Genes: HMOX1 or HMOX2

18. Hydroxymethylbilane hydro-lyase(cyclizing), EC 4.2.1.75
   H2O + uroporphyrinogen III(8-) ⇌ preuroporphyrinogen(8-)  (intracellular)
   Genes: UROS

19. porphobilinogen:(4-[2-carboxyethyl]-3-[carboxymethyl]pyrrol-2-yl)methyltransferase (hydrolysing), EC 2.5.1.61, 4.2.1.24, 4.3.1.8
   H2O + 4 porphobilinogen(1-) ⇌ 4 NH4(+) + preuroporphyrinogen(8-)  (intracellular)
   Genes: HMBS

20. ATP:cob(I)yrinic acid-a,c-diamide Cobeta-adenosyltransferase, EC 2.5.1.17
   H(+) + ATP + Cob(I)yrinate a,c diamide ⇌ adenosylcob(III)yrinate a,c-diamide + triphosphate(4-)  (intracellular)
   Genes: MMAB or MMAB or MMAB

21. ATP:cobinamide Cobeta-adenosyltransferase, EC 2.5.1.17
   H(+) + cob(I)inamide + ATP ⇌ triphosphate(4-) + adenosylcobinamide  (intracellular)
   Genes: MMAB or MMAB or MMAB

Genes: ALAS1, CPOX, GUSB, UGT1A1, UGT2A1, P22, BLVRA, HCCS, COX10, FECH, FTH1, CP, UROD, UROS, HMBS, ALAD, EPRS, EARS2, MMAB, COX15, HMOX1, HMOX2